# Enzyme classification > EC_4 lyases > EC_4.1 carbon-carbon lyase

Organism: Triticum turgidum
Source: MapMan bin assignment (PLAZA 5.0)

Genes assigned to this bin (10):
TRITD3Av1G195430 TRITD7Av1G205220 TRITD4Bv1G208040 TRITD5Av1G069850 TRITD2Bv1G028690 TRITD2Bv1G028750 TRITD2Av1G021720 TRITD4Bv1G042840 TRITD4Bv1G204850 TRITD5Bv1G066260

Identifier: 50.4.1
Parent bin: Enzyme classification > EC_4 lyases
